Phenylalanine, tyrosine and tryptophan biosynthesis - Aureimonas sp. SA4125
KEGG pathway auz00400
Organism: Aureimonas sp. SA4125 (Prokaryotes > Bacteria > Alphaproteobacteria > Aureimonas)
Projected from a reference pathway through KEGG orthologs, so not all of it need apply to this organism.
Class: Metabolism > Amino acid metabolism

[Shikimate pathway, phosphoenolpyruvate + erythrose-4P => chorismate (module M00022, complete in this genome)]
1) Phosphoenolpyruvate + D-Erythrose 4-phosphate => 2-Dehydro-3-deoxy-D-arabino-heptonate 7-phosphate. Phosphoenolpyruvate + D-Erythrose 4-phosphate + H2O <=> 2-Dehydro-3-deoxy-D-arabino-heptonate 7-phosphate + Orthophosphate (R01826, EC 2.5.1.54). Catalysed by 3-deoxy-7-phosphoheptulonate synthase: Sa4125_26590.
2) 2-Dehydro-3-deoxy-D-arabino-heptonate 7-phosphate => 3-Dehydroquinate. 2-Dehydro-3-deoxy-D-arabino-heptonate 7-phosphate <=> 3-Dehydroquinate + Orthophosphate (R03083, EC 4.2.3.4). Catalysed by 3-dehydroquinate synthase: aroB (Sa4125_36590).
3) 3-Dehydroquinate <=> 3-Dehydroshikimate. 3-Dehydroquinate <=> 3-Dehydroshikimate + H2O (R03084, EC 4.2.1.10). Catalysed by 3-dehydroquinate dehydratase II: aroQ1 (Sa4125_39780).
4) 3-Dehydroshikimate <=> Shikimate. Shikimate + NADP+ <=> 3-Dehydroshikimate + NADPH + H+ (R02413, EC 1.1.1.25). Catalysed by shikimate dehydrogenase: aroE (Sa4125_44020).
5) Shikimate => Shikimate 3-phosphate. ATP + Shikimate <=> ADP + Shikimate 3-phosphate (R02412, EC 2.7.1.71). Catalysed by shikimate kinase: aroK (Sa4125_36580).
6) Shikimate 3-phosphate <=> 5-O-(1-Carboxyvinyl)-3-phosphoshikimate. Phosphoenolpyruvate + Shikimate 3-phosphate <=> Orthophosphate + 5-O-(1-Carboxyvinyl)-3-phosphoshikimate (R03460, EC 2.5.1.19). Catalysed by 3-phosphoshikimate 1-carboxyvinyltransferase: aroA (Sa4125_44210).
7) 5-O-(1-Carboxyvinyl)-3-phosphoshikimate => Chorismate. 5-O-(1-Carboxyvinyl)-3-phosphoshikimate <=> Chorismate + Orthophosphate (R01714, EC 4.2.3.5). Catalysed by chorismate synthase: aroC (Sa4125_06240).

[Tryptophan biosynthesis, chorismate => tryptophan (module M00023, complete in this genome)]
1) Chorismate => Anthranilate. Chorismate + Ammonia <=> Anthranilate + Pyruvate + H2O (R00985, EC 4.1.3.27). Catalysed by anthranilate synthase: Sa4125_33990. Alternatively: Chorismate + L-Glutamine <=> Anthranilate + Pyruvate + L-Glutamate (R00986, EC 4.1.3.27). Catalysed by anthranilate synthase: Sa4125_33990.
2) Anthranilate <=> N-(5-Phospho-D-ribosyl)anthranilate. N-(5-Phospho-D-ribosyl)anthranilate + Diphosphate <=> Anthranilate + 5-Phospho-alpha-D-ribose 1-diphosphate (R01073, EC 2.4.2.18). Catalysed by anthranilate phosphoribosyltransferase: trpD (Sa4125_22280).
3) N-(5-Phospho-D-ribosyl)anthranilate <=> 1-(2-Carboxyphenylamino)-1-deoxy-D-ribulose 5-phosphate (R03509, EC 5.3.1.24). Catalysed by phosphoribosylanthranilate isomerase: trpF (Sa4125_44740).
4) 1-(2-Carboxyphenylamino)-1-deoxy-D-ribulose 5-phosphate <=> Indoleglycerol phosphate. 1-(2-Carboxyphenylamino)-1-deoxy-D-ribulose 5-phosphate <=> Indoleglycerol phosphate + CO2 + H2O (R03508, EC 4.1.1.48). Catalysed by indole-3-glycerol phosphate synthase: trpC (Sa4125_22290).
5) Indoleglycerol phosphate <=> L-Tryptophan. L-Serine + Indoleglycerol phosphate <=> L-Tryptophan + D-Glyceraldehyde 3-phosphate + H2O (R02722, EC 4.2.1.20). Catalysed by tryptophan synthase alpha chain: trpA (Sa4125_44710); tryptophan synthase beta chain: trpB (Sa4125_44730).

[Further reactions]
Prephenate => Phenylpyruvate. Prephenate <=> Phenylpyruvate + H2O + CO2 (R01373, EC 4.2.1.51). Catalysed by prephenate dehydratase: pheA (Sa4125_02140).
Phenylpyruvate <=> L-Phenylalanine. L-Phenylalanine + 2-Oxoglutarate <=> Phenylpyruvate + L-Glutamate (R00694, EC 2.6.1.1, 2.6.1.9). Catalysed by aspartate aminotransferase: aatA (Sa4125_33230); histidinol-phosphate aminotransferase: Sa4125_13000, hisC (Sa4125_36780).
Prephenate <=> 3-(4-Hydroxyphenyl)pyruvate. Prephenate + NAD+ <=> 3-(4-Hydroxyphenyl)pyruvate + CO2 + NADH + H+ (R01728, EC 1.3.1.12). Catalysed by cyclohexadieny/prephenate dehydrogenase: Sa4125_36790.
3-(4-Hydroxyphenyl)pyruvate <=> L-Tyrosine. L-Tyrosine + 2-Oxoglutarate <=> 3-(4-Hydroxyphenyl)pyruvate + L-Glutamate (R00734, EC 2.6.1.1, 2.6.1.9). Catalysed by aspartate aminotransferase: aatA; histidinol-phosphate aminotransferase: Sa4125_13000, hisC.
L-Arogenate => L-Tyrosine. L-Arogenate + NAD+ <=> L-Tyrosine + CO2 + NADH + H+ (R00732, EC 1.3.1.43). Catalysed by cyclohexadieny/prephenate dehydrogenase: Sa4125_36790.
L-Arogenate => L-Phenylalanine. L-Arogenate <=> L-Phenylalanine + H2O + CO2 (R00691, EC 4.2.1.51). Catalysed by prephenate dehydratase: pheA.
Indoleglycerol phosphate <=> Indole. Indoleglycerol phosphate <=> Indole + D-Glyceraldehyde 3-phosphate (R02340, EC 4.2.1.20). Catalysed by tryptophan synthase alpha chain: trpA; tryptophan synthase beta chain: trpB.
Indole => L-Tryptophan. L-Serine + Indole <=> L-Tryptophan + H2O (R00674, EC 4.2.1.20). Catalysed by tryptophan synthase alpha chain: trpA; tryptophan synthase beta chain: trpB.

[Modules complete in this genome]
Shikimate pathway, phosphoenolpyruvate + erythrose-4P => chorismate (M00022)
Tryptophan biosynthesis, chorismate => tryptophan (M00023)
